Organism: Rattus norvegicus (translated from human by orthology)

Regulation collected from pathway and interaction resources:
1. A0A0G2JSI8 regulates transcription of [this gene product] [HTRIdb; PMID 20610535]
2. Foxp3 regulates transcription of [this gene product] [HTRIdb; PMID 20554955]

Target: Cdyl2
Identifier: F1LT42